Thiamine diphosphate biosynthesis in Mesonia hippocampi

Class: Cofactor biosynthesis. Proteins placed by automatic annotation (unreviewed entries).

Sub-pathway: 4-methyl-5-(2-phosphoethyl)-thiazole from 5-(2-hydroxyethyl)-4-methylthiazole
Step 1 of 1: hydroxyethylthiazole kinase (EC 2.7.1.50). Genes: thiM (GGR32_000421, A0A840EIC2)
  5-(2-hydroxyethyl)-4-methylthiazole + ATP = 4-methyl-5-(2-phosphooxyethyl)-thiazole + ADP + H(+) [RHEA:24212]

Sub-pathway: thiamine phosphate from 4-amino-2-methyl-5-diphosphomethylpyrimidine and 4-methyl-5-(2-phosphoethyl)-thiazole
Step 1 of 1: thiamine phosphate synthase (EC 2.5.1.3). Genes: thiE (GGR32_000422, A0A840EMD5)
  2-(2-carboxy-4-methylthiazol-5-yl)ethyl phosphate + 4-amino-2-methyl-5-(diphosphooxymethyl)pyrimidine + 2 H(+) = thiamine phosphate + CO2 + diphosphate [RHEA:47848]
  4-methyl-5-(2-phosphooxyethyl)-thiazole + 4-amino-2-methyl-5-(diphosphooxymethyl)pyrimidine + H(+) = thiamine phosphate + diphosphate [RHEA:22328]
  2-[(2R,5Z)-2-carboxy-4-methylthiazol-5(2H)-ylidene]ethyl phosphate + 4-amino-2-methyl-5-(diphosphooxymethyl)pyrimidine + 2 H(+) = thiamine phosphate + CO2 + diphosphate [RHEA:47844]

Sub-pathway: thiamine diphosphate from thiamine phosphate
Step 1 of 1: thiamine-phosphate kinase (EC 2.7.4.16). Genes: thiL (GGR32_000520, A0A840ES97)
  thiamine phosphate + ATP = thiamine diphosphate + ADP [RHEA:15913]

Not placed at a step:
Member: aminopyrimidine aminohydrolase (EC 3.5.99.2). Genes: GGR32_000424 (A0A840EG01)
  4-amino-5-aminomethyl-2-methylpyrimidine + H2O = 4-amino-5-hydroxymethyl-2-methylpyrimidine + NH4(+) [RHEA:31799]
  thiamine + H2O = 5-(2-hydroxyethyl)-4-methylthiazole + 4-amino-5-hydroxymethyl-2-methylpyrimidine + H(+) [RHEA:17509]
